EMBL GEMs Kangiella geojedonensis YCS 5: genome-scale metabolic model of Kangiella geojedonensis YCS 5
Built automatically with CarveMe from the RefSeq genome (Machado et al. 2018, PMID 30192979).

The model has 1290 reactions, 971 metabolites and 584 genes. Metabolites by compartment: cytosol 706, periplasm 164, extracellular space 101.
The model file names no subsystems; reactions are grouped by the subsystem or pathway that their identifiers have in BiGG, VMH, KEGG or MetaCyc, so a group may be only a fragment of its pathway.

Subsystems (reactions, genes):
- Glycerophospholipid metabolism: 159, 20
- Cofactor and Prosthetic Group Biosynthesis: 119, 102
- Exchange and demand reactions: 102, 0
- Cell Envelope Biosynthesis: 91, 30
- Transport, Inner Membrane: 81, 21
- Nucleotide Salvage Pathway: 78, 38
- Membrane Lipid Metabolism: 54, 25
- Transport, Outer Membrane Porin: 52, 2
- Transport: 30, 25
- Alternate Carbon Metabolism: 27, 35
- Arginine and proline metabolism: 27, 23
- Inorganic Ion Transport and Metabolism: 26, 18
- Transport, extracellular: 24, 9
- Murein Recycling: 24, 17
- Purine and Pyrimidine Biosynthesis: 22, 21
- Lipopolysaccharide Biosynthesis / Recycling: 19, 15
- Methionine Metabolism: 18, 16
- Tyrosine, Tryptophan, and Phenylalanine Metabolism: 18, 21
- Lysine metabolism: 16, 7
- Valine, leucine, and isoleucine metabolism: 16, 12
- Histidine metabolism: 16, 15
- Reactions with no subsystem: 15, 8
- Glycolysis / Gluconeogenesis: 14, 16
- Transport, Outer Membrane: 13, 12
- Cysteine Metabolism: 13, 21
- Folate Metabolism: 13, 12
- Threonine and Lysine Metabolism: 13, 14
- Citric Acid Cycle: 12, 16
- Oxidative Phosphorylation: 12, 29
- Murein Biosynthesis: 12, 6
- PHAs Metabolism: 10, 1
- Amino acids and related molecules: 10, 8
- Glycine and Serine Metabolism: 9, 10
- Alanine and Aspartate Metabolism: 7, 7
- Pyruvate metabolism: 6, 6
- Fatty Acid Metabolism: 6, 5
- Tyrosine metabolism: 5, 3
- 4 hydroxyphenylacetate catabolism: 5, 2
- Pentose phosphate pathway: 5, 4
- Glutamate metabolism: 5, 6
- Anaplerotic Reactions: 5, 5
- Aromatic Compounds Degradation, Toluene Pathway: 4, 2
- Aromatic Compound degradation: 4, 1
- NAD Metabolism: 4, 3
- Amino Acid Metabolism: 3, 3
- Nucleotides: 3, 3
- Folate biosynthesis: 3, 3
- Fatty acid activation: 3, 2
- Energy Metabolism: 3, 1
- Glycine, serine, alanine, and threonine metabolism: 3, 3
- Methylglyoxal Metabolism: 3, 3
- Fatty Acid Degradation: 2, 2
- Vitamins and Cofactor Biosynthesis: 2, 2
- Nucleotides and nucleic acids: 2, 1
- Nitrogen metabolism: 2, 1
- TCA cycle: 2, 1
- Purine metabolism: 2, 1
- Riboflavin metabolism: 2, 3
- Galactose metabolism: 2, 0
- Central Metabolism: 2, 2
- Biomass and maintenance functions: 2, 4
- Gluconeogenesis: 2, 2
- Respiration: 2, 2
- Propanoate metabolism: 1, 1
- Coenzymes and prosthetic groups: 1, 1
- IMP Biosynthesis: 1, 2
- Stickland Reaction: 1, 1
- Redox Metabolism: 1, 1
- Glycine, serine and threonine metabolism: 1, 1
- Pyrimidine metabolism: 1, 1
- UTP/CTP de novo Synthesis: 1, 0
- Tetrahydrobiopterin: 1, 0
- Glutathione metabolism: 1, 1
- Butanoate metabolism: 1, 1
- Terpenoid backbone biosynthesis: 1, 1
- Channel-type facilitator: 1, 3
- Fructose and mannose metabolism: 1, 1
- Polyprenyl Metabolism: 1, 1
- Respiratory chain: 1, 1
- Other: 1, 0
- Nitrite metabolism: 1, 1
- Homogentisate Pathway: 1, 1
- Oxidoreduction of electron transfer metabolites: 1, 1
- SUCC transport: 1, 1
- Phosphate and sulfur: 1, 1
- Sulfur metabolism: 1, 0
- Cofactor and Prosthetic Group Metabolism: 1, 3

Biomass reaction Biomass reaction: 0.000215957 10-Formyltetrahydrofolate + 0.497466 L-Alanine + 0.000215957 S-Adenosyl-L-methionine + 0.286451 L-Arginine + 0.233442 L-Asparagine + 0.233442 L-Aspartate + 52.4155 ATP + 0.00504062 Calcium + 0.00504062 Chloride + 0.000557809 Coenzyme A + 9.68419e-05 Co2+ + 0.129292 CTP + 0.000686609 Cu2+ + 0.0886878 L-Cysteine + 0.0253397 DATP + 0.0261638 DCTP + 0.0261638 DGTP + 0.0253397 DTTP + 0.000215957 Flavin adenine dinucleotide oxidized + 0.00650293 Fe2+ + 0.00756142 Fe3+ + 0.254849 L-Glutamine + 0.254849 L-Glutamate + 0.59329 Glycine + 0.208303 GTP + 47.0666 H2O + 0.0917461 L-Histidine + 0.281354 L-Isoleucine + 0.189029 Potassium + 0.436303 L-Leucine + 0.332324 L-Lysine + 0.148832 L-Methionine + 0.00840103 Magnesium + 0.000215957 5,10-Methylenetetrahydrofolate + 0.000669178 Mn2+ + 9.68419e-05 Menaquinol 8 + 0.00177318 Nicotinamide adenine dinucleotide + 0.000432883 Nicotinamide adenine dinucleotide phosphate + 0.179414 L-Phenylalanine + 0.214074 L-Proline + 0.000215957 Pyridoxal 5'-phosphate + 0.000215957 Riboflavin + 0.208977 L-Serine + 0.004201 Sulfate + 0.000215957 5,6,7,8-Tetrahydrofolate + 0.000215957 Thiamine diphosphate + 0.245675 L-Threonine + 0.0550478 L-Tryptophan + 0.133541 L-Tyrosine + 0.0968419 Undecaprenyl-diphospho-N-acetylmuramoyl-(N-acetylglucosamine)-L-ala-D-glu-meso-2,6-diaminopimeloyl-D-ala-D-ala + 0.139553 UTP + 0.409798 L-Valine + 0.000330231 Zinc => 52.2462 ADP + 52.2462 H+ + 52.242 Phosphate + 0.749462 Diphosphate